A KEGG organism pathway
Organism: Tessaracoccus defluvii (Prokaryotes > Bacteria > Actinomycetota > Tessaracoccus)
The steps and any description are KEGG's general ones. This genome's genes are matched to them by orthology.

## Reactions
* Succinate + Quinone => Fumarate + Hydroquinone. Quinone + Succinate <=> Hydroquinone + Fumarate (R02164, EC 1.3.5.1). Catalysed by succinate dehydrogenase flavoprotein subunit: H9L22_07455, H9L22_13845, H9L22_16675; succinate dehydrogenase iron-sulfur subunit: H9L22_07450, H9L22_13850; succinate dehydrogenase cytochrome b subunit: H9L22_07460, H9L22_13840.
* Ubiquinone + NADH + H+ => Ubiquinol + NAD+. Ubiquinone + NADH + H+ + 4 H+ <=> Ubiquinol + NAD+ + 4 H+ (R11945, EC 7.1.1.2). Catalysed by NADH-quinone oxidoreductase subunit A: H9L22_01305; NADH-quinone oxidoreductase subunit B: H9L22_01415; NADH-quinone oxidoreductase subunit C: H9L22_01420; NADH-quinone oxidoreductase subunit D: H9L22_01320, H9L22_18005; NADH-quinone oxidoreductase subunit E: nuoE (H9L22_01325); NADH-quinone oxidoreductase subunit H: nuoH (H9L22_01340); NADH-quinone oxidoreductase subunit I: nuoI (H9L22_01345), H9L22_01425; NADH-quinone oxidoreductase subunit K: nuoK (H9L22_01355); NADH-quinone oxidoreductase subunit M: H9L22_01365; NADH-quinone oxidoreductase subunit N: nuoN (H9L22_01370).

## Other genes on the map
* H9L22_02480: Rieske 2Fe-2S domain-containing protein [K03890; EC 7.1.1.8]
* H9L22_02475: ubiquinol-cytochrome c reductase cytochrome b subunit [K03891; EC 7.1.1.8]
* H9L22_02485: c-type cytochrome [K03889; EC 7.1.1.8]
* H9L22_02465: cytochrome c oxidase subunit 4 [K27109; EC 7.1.1.9]
* H9L22_02490: heme-copper oxidase subunit III [K02276; EC 7.1.1.9]
* coxB (H9L22_02455): cytochrome c oxidase subunit II [K02275; EC 7.1.1.9]
* H9L22_15900: hypothetical protein [K02259; EC 1.17.99.9]
* H9L22_16450: cytochrome ubiquinol oxidase subunit I [K00425; EC 7.1.1.7]
* cydB (H9L22_16445): cytochrome d ubiquinol oxidase subunit II [K00426; EC 7.1.1.7]
* H9L22_04610: F0F1 ATP synthase subunit alpha [K02111; EC 7.1.2.2, 7.2.2.1]
* atpD (H9L22_04620): F0F1 ATP synthase subunit beta [K02112; EC 7.1.2.2, 7.2.2.1]
* H9L22_04615: F0F1 ATP synthase subunit gamma [K02115]
* H9L22_04605: F0F1 ATP synthase subunit delta [K02113]
* H9L22_04625: F0F1 ATP synthase subunit epsilon [K02114]
* atpB (H9L22_04590): F0F1 ATP synthase subunit A [K02108]
* H9L22_04600: F0F1 ATP synthase subunit B [K02109]
* atpE (H9L22_04595): ATP synthase F0 subunit C [K02110]
* H9L22_17855: inorganic diphosphatase [K01507; EC 3.6.1.1]
* H9L22_00100: RNA degradosome polyphosphate kinase [K00937; EC 2.7.4.1]
* ppk2 (H9L22_17085): polyphosphate kinase 2 [K22468; EC 2.7.4.34]

Name of this pathway: Oxidative phosphorylation - Tessaracoccus defluvii
KEGG pathway tdf00190
Class: Metabolism > Energy metabolism

## Modules complete in this genome
* Cytochrome bc1 complex respiratory unit (M00151)
* F-type ATPase, prokaryotes and chloroplasts (M00157)
